EMBL GEMs Labilibacter marinus Y11: Methylglyoxal Metabolism
Organism: Labilibacter marinus Y11
4 reactions and 5 genes.
The model file names no subsystems; reactions are grouped by the subsystem or pathway that their identifiers have in BiGG, VMH, KEGG or MetaCyc, so a group may be only a fragment of its pathway.

reaction | equation | compartment | EC | gene rule | PMID
MGSA: Methylglyoxal synthase | Dihydroxyacetone phosphate => Methylglyoxal + Phosphate | cytosol | 4.2.3.3 | WP_075589907.1 (can also be spontaneous) | -
ALR2: Aldose reductase (methylglyoxal) | H+ + Methylglyoxal + NADPH => Acetol + NADP+ | cytosol | 1.1.1.- | WP_066627932.1 | -
LGTHL: Lactoylglutathione lyase | Reduced glutathione + Methylglyoxal => (R)-S-Lactoylglutathione | cytosol | 4.4.1.5 | WP_066632101.1 | -
GLYOX: Hydroxyacylglutathione hydrolase | H2O + (R)-S-Lactoylglutathione => Reduced glutathione + H+ + D-Lactate | cytosol | 3.1.2.6 | WP_066628140.1 or WP_083631413.1 | -